Peptidoglycan biosynthesis in Nocardiopsis algeriensis

Class: Cell wall biogenesis. Proteins placed by automatic annotation (unreviewed entries).

Member: D-alanine--D-alanine ligase (EC 6.3.2.4). Genes: ddl (FHS13_001833, A0A841IP72), ddl (FHS13_002293, A0A841IVW0)
  2 D-alanine + ATP = D-alanyl-D-alanine + ADP + phosphate + H(+) [RHEA:11224]
Member: UDP-N-acetylmuramate dehydrogenase (EC 1.3.1.98). Genes: murB (FHS13_002947, A0A841IUR5)
  UDP-N-acetyl-alpha-D-muramate + NADP(+) = UDP-N-acetyl-3-O-(1-carboxyvinyl)-alpha-D-glucosamine + NADPH + H(+) [RHEA:12248]
Member: UDP-N-acetylmuramoyl-L-alanine--D-glutamate ligase (EC 6.3.2.9). Genes: murD (FHS13_003410, A0A841IZ74)
  UDP-N-acetyl-alpha-D-muramoyl-L-alanine + D-glutamate + ATP = UDP-N-acetyl-alpha-D-muramoyl-L-alanyl-D-glutamate + ADP + phosphate + H(+) [RHEA:16429]
Member: UDP-N-acetylglucosamine 1-carboxyvinyltransferase (EC 2.5.1.7). Genes: murA (FHS13_003748, A0A841ISA5)
  phosphoenolpyruvate + UDP-N-acetyl-alpha-D-glucosamine = UDP-N-acetyl-3-O-(1-carboxyvinyl)-alpha-D-glucosamine + phosphate [RHEA:18681]
Member: UDP-N-acetylmuramate--L-alanine ligase (EC 6.3.2.8). Genes: murC (FHS13_003407, A0A841IYW4)
  UDP-N-acetyl-alpha-D-muramate + L-alanine + ATP = UDP-N-acetyl-alpha-D-muramoyl-L-alanine + ADP + phosphate + H(+) [RHEA:23372]
Member: UDP-N-acetylmuramoyl-L-alanyl-D-glutamate--2,6-diaminopimelate ligase (EC 6.3.2.13). Genes: murE (FHS13_003413, A0A841IT14)
  UDP-N-acetyl-alpha-D-muramoyl-L-alanyl-D-glutamate + meso-2,6-diaminopimelate + ATP = UDP-N-acetyl-alpha-D-muramoyl-L-alanyl-gamma-D-glutamyl-meso-2,6-diaminopimelate + ADP + phosphate + H(+) [RHEA:23676]
Member: UDP-N-acetylmuramoyl-tripeptide--D-alanyl-D-alanine ligase (EC 6.3.2.10). Genes: murF (FHS13_003412, A0A841IRY3)
  D-alanyl-D-alanine + UDP-N-acetyl-alpha-D-muramoyl-L-alanyl-gamma-D-glutamyl-meso-2,6-diaminopimelate + ATP = UDP-N-acetyl-alpha-D-muramoyl-L-alanyl-gamma-D-glutamyl-meso-2,6-diaminopimeloyl-D-alanyl-D-alanine + ADP + phosphate + H(+) [RHEA:28374]
Member: phospho-N-acetylmuramoyl-pentapeptide-transferase (EC 2.7.8.13). Genes: mraY (FHS13_003411, A0A841ITF2)
  UDP-N-acetyl-alpha-D-muramoyl-L-alanyl-gamma-D-glutamyl-meso-2,6-diaminopimeloyl-D-alanyl-D-alanine + di-trans,octa-cis-undecaprenyl phosphate = di-trans,octa-cis-undecaprenyl diphospho-N-acetyl-alpha-D-muramoyl-L-alanyl-D-glutamyl-meso-2,6-diaminopimeloyl-D-alanyl-D-alanine + UMP [RHEA:28386]
Member: undecaprenyldiphospho-muramoylpentapeptide beta-N-acetylglucosaminyltransferase (EC 2.4.1.227). Genes: murG (FHS13_003408, A0A841IRD8)
  di-trans,octa-cis-undecaprenyl diphospho-N-acetyl-alpha-D-muramoyl-L-alanyl-D-glutamyl-meso-2,6-diaminopimeloyl-D-alanyl-D-alanine + UDP-N-acetyl-alpha-D-glucosamine = di-trans,octa-cis-undecaprenyl diphospho-[N-acetyl-alpha-D-glucosaminyl-(1->4)]-N-acetyl-alpha-D-muramoyl-L-alanyl-D-glutamyl-meso-2,6-diaminopimeloyl-D-alanyl-D-alanine + UDP + H(+) [RHEA:31227]
Member: lipid II isoglutaminyl synthase (glutamine-hydrolyzing) (EC 6.3.5.13); glutaminase (EC 3.5.1.2). Genes: gatD (FHS13_000213, A0A841INK2)
  beta-D-GlcNAc-(1->4)-Mur2Ac(oyl-L-Ala-gamma-D-Glu-L-Lys-D-Ala-D-Ala)-di-trans,octa-cis-undecaprenyl diphosphate + L-glutamine + ATP + H2O = beta-D-GlcNAc-(1->4)-Mur2Ac(oyl-L-Ala-D-isoglutaminyl-L-Lys-D-Ala-D-Ala)-di-trans,octa-cis-undecaprenyl diphosphate + L-glutamate + ADP + phosphate + H(+) [RHEA:57928]
  L-glutamine + H2O = L-glutamate + NH4(+) [RHEA:15889]
Member: lipid II isoglutaminyl synthase (glutamine-hydrolyzing) (EC 6.3.5.13). Genes: murT (FHS13_000214, A0A841IM16)
  beta-D-GlcNAc-(1->4)-Mur2Ac(oyl-L-Ala-gamma-D-Glu-L-Lys-D-Ala-D-Ala)-di-trans,octa-cis-undecaprenyl diphosphate + L-glutamine + ATP + H2O = beta-D-GlcNAc-(1->4)-Mur2Ac(oyl-L-Ala-D-isoglutaminyl-L-Lys-D-Ala-D-Ala)-di-trans,octa-cis-undecaprenyl diphosphate + L-glutamate + ADP + phosphate + H(+) [RHEA:57928]
  beta-D-GlcNAc-(1->4)-Mur2Ac(oyl-L-Ala-gamma-D-Glu-L-Lys-D-Ala-D-Ala)-di-trans,octa-cis-undecaprenyl diphosphate + ATP = beta-D-GlcNAc-(1->4)-Mur2Ac(oyl-L-Ala-gamma-D-O-P-Glu-L-Lys-D-Ala-D-Ala)-di-trans,octa-cis-undecaprenyl diphosphate + ADP [RHEA:59488]
  beta-D-GlcNAc-(1->4)-Mur2Ac(oyl-L-Ala-gamma-D-O-P-Glu-L-Lys-D-Ala-D-Ala)-di-trans,octa-cis-undecaprenyl diphosphate + NH4(+) = beta-D-GlcNAc-(1->4)-Mur2Ac(oyl-L-Ala-D-isoglutaminyl-L-Lys-D-Ala-D-Ala)-di-trans,octa-cis-undecaprenyl diphosphate + phosphate + H(+) [RHEA:57932]
Other members. Genes: FHS13_000443 (A0A841IP97), FHS13_003636 (A0A841IU12), FHS13_003834 (A0A841IZH8)
